Organism: Oryctolagus cuniculus. Proteins placed by automatic annotation (unreviewed entries).

Sub-pathway: AMP from 3',5'-cyclic AMP
Step 1 of 1: 3',5'-cyclic-AMP phosphodiesterase (EC 3.1.4.53). Genes: PDE4D (G1T1S6), PDE4B (G1TRT7), PDE4A (O77822)
  3',5'-cyclic AMP + H2O = AMP + H(+) [RHEA:25277]

Not placed at a step:
Other members. Genes: PDE8A (G1TCL6)

Pathway: 3',5'-cyclic AMP degradation (purine metabolism) in Oryctolagus cuniculus.
